One subsystem of Path2Models BMID000000142116, a genome-scale metabolic model of Thermoanaerobacterium saccharolyticum (strain DSM 8691 / JW/SL-YS485): 7 reactions and 8 genes.
The model assigns no subsystems; reactions are grouped by the KEGG pathway of their KEGG reaction, so a group may be only a fragment of its pathway. Arrows are two-way because the pipeline did not curate directions.

reaction | equation | compartment | EC | gene rule | PMID
Hydrogen selenide:NADP+ oxidoreductase | 2 H(+) + 3 H2O + 3 NADP(+) + hydrogen selenide ⇌ 5 H(+) + selenous acid + 3 NADPH | intracellular | 1.8.1.2, 1.8.1.9 | Tsac_0928 or Tsac_1054 | -
L-selenocysteine selenide-lyase (L-alanine-forming) | H(+) + L-alanine zwitterion + an oxidized electron acceptor + hydrogen selenide ⇌ AH2 + L-selenocysteine zwitterion | intracellular | 4.4.1.16 | Tsac_0396 | -
ATP:selenate adenylyltransferase | 2 H(+) + selenic acid + ATP ⇌ 2 H(+) + diphosphate(3-) + adenosine 5'-phosphoselenate | intracellular | 2.7.7.4 | Tsac_1661 or Tsac_1662 | -
Selenomethionine:tRNAMet ligase (AMP-forming) | diphosphate(3-) + AMP + Sem-tRNA(Met) ⇌ L-selenomethionine + ATP + tRNA(Met) | intracellular | 6.1.1.10 | Tsac_0653 | -
5-methyltetrahydropteroyltri-L-glutamate:L-selenohomocysteine Se-methyltransferase | 5 H(+) + L-selenomethionine + tetrahydropteroyltri-L-glutamate(4-) ⇌ 5 H(+) + selenohomocysteine + 5-methyltetrahydropteroyltri-L-glutamate(4-) | intracellular | 2.1.1.13, 2.1.1.14 | Tsac_1397 or Tsac_2377 | -
Se-methyl-L-selenocysteine methaneselenol-lyase (deaminating; pyruvate-forming) | H2O + Se-methyl-L-selenocysteine zwitterion ⇌ NH4(+) + pyruvate + methylselenol | intracellular | 4.4.1.16 | Tsac_0396 | -
methaneselenol:NADP+ oxidoreductase | 2 H2O + 2 NADP(+) + methylselenol ⇌ 2 H(+) + Methylselenic acid + 2 NADPH | intracellular | 1.8.1.9 | Tsac_0928 or Tsac_1054 | -

Genes: Tsac_0928, Tsac_1054, Tsac_0653, Tsac_0396, Tsac_1661, Tsac_1662, Tsac_1397, Tsac_2377

Subsystem: Selenocompound metabolism